# Starch and sucrose metabolism - Chroicocephalus ridibundus (black-headed gull)
KEGG pathway crid00500
Organism: Chroicocephalus ridibundus (black-headed gull) (Eukaryotes > Animals > Birds > other Neoaves)
The steps and any description are KEGG's general ones. This genome's genes are matched to them by orthology.
Only part of this genome's gene assignments is listed here.
Class: Metabolism > Carbohydrate metabolism

Glycogen biosynthesis, glucose-1P => glycogen/starch (module M00854, complete in this genome)
1) D-Glucose 1-phosphate => UDP-glucose. UTP + D-Glucose 1-phosphate <=> Diphosphate + UDP-glucose (R00289, EC 2.7.7.9). Catalysed by UTP--glucose-1-phosphate uridylyltransferase: UGP2 (134512717).
2) UDP-glucose => Amylose. UDP-glucose + Amylose <=> UDP + Amylose (R00292, EC 2.4.1.11). Catalysed by glycogen synthase: GYS2 (134510157); glycogenin: GYG1 (134517796), GYG2 (134518324).
3) From the substrate of step 1: D-Glucose 1-phosphate => ADP-glucose. Reaction R00948.
4) ADP-glucose => Amylose. Reaction R02421.
5) Amylose <=> Starch (R02110, EC 2.4.1.18). Catalysed by 1,4-alpha-glucan branching enzyme: GBE1 (134521376).

Glycogen degradation, glycogen => glucose-6P (module M00855, complete in this genome)
1) Starch => D-Glucose 1-phosphate. Starch + Orthophosphate <=> Amylose + D-Glucose 1-phosphate (R02111, EC 2.4.1.1). Catalysed by glycogen phosphorylase: 134512561, PYGL (134515164); glycogen debranching enzyme: AGL (134519263).
2) D-Glucose 1-phosphate <=> D-Glucose 6-phosphate (R08639, EC 5.4.2.2). Catalysed by phosphoglucomutase: PGM1 (134519750).

Further reactions
* D-Glucose => D-Glucose 6-phosphate. ATP + D-Glucose <=> ADP + D-Glucose 6-phosphate (R00299, EC 2.7.1.1, 2.7.1.2). Catalysed by hexokinase: HK1 (134517920), HK3 (134521784); glucokinase: GCK (134526686).
* D-Glucose 6-phosphate => D-Glucose. D-Glucose 6-phosphate + H2O <=> D-Glucose + Orthophosphate (R00303, EC 3.1.3.9). Catalysed by glucose-6-phosphatase: G6PC2 (134518097), G6PC3 (134524316), G6PC1 (134524794).
* D-Glucose 6-phosphate <=> D-Fructose 6-phosphate (R00771, EC 5.3.1.9). Catalysed by glucose-6-phosphate isomerase: GPI (134515526).
* D-Glucose 1-phosphate => alpha-D-Glucose 1,6-bisphosphate. 3-Phospho-D-glyceroyl phosphate + D-Glucose 1-phosphate <=> 3-Phospho-D-glycerate + alpha-D-Glucose 1,6-bisphosphate (R01660, EC 2.7.1.106). Catalysed by glucose-1,6-bisphosphate synthase: PGM2L1 (134512497).
* Cellobiose => D-Glucose. Cellobiose + H2O <=> 2 D-Glucose (R00306, EC 3.2.1.21). Catalysed by beta-glucosidase: 134525194.
* Cellodextrin => Cellobiose + D-Glucose. Cellodextrin + (n-2) H2O <=> (n-2) D-Glucose + Cellobiose (R02887, EC 3.2.1.21). Catalysed by beta-glucosidase: 134525194.
* Starch => D-Glucose. Starch + H2O <=> D-Glucose + Starch (R01790, EC 3.2.1.3). Catalysed by maltase-glucoamylase: 134509454, SI (134517087).
* Maltose => D-Glucose. Maltose + H2O <=> 2 D-Glucose (R00028, EC 3.2.1.20). Catalysed by alpha-glucosidase: 134511940; maltase-glucoamylase: 134509454, SI; lysosomal alpha-glucosidase: 134519261, GAA (134523208); neutral alpha-glucosidase C: GANC (134514158).
* Dextrin => D-Glucose. Dextrin + H2O <=> D-Glucose + Dextrin (R01791, EC 3.2.1.3). Catalysed by maltase-glucoamylase: 134509454, SI.
* UDP-glucose => D-Glucose 1-phosphate. UDP-glucose + H2O <=> UMP + D-Glucose 1-phosphate (R00287, EC 3.6.1.9). Catalysed by ectonucleotide pyrophosphatase/phosphodiesterase family member 1/3: ENPP1 (134513231), ENPP3 (134513233).
* Sucrose => D-Glucose + D-Fructose. Sucrose + H2O <=> D-Fructose + D-Glucose (R00801, EC 3.2.1.20). Catalysed by alpha-glucosidase: 134511940; maltase-glucoamylase: 134509454, SI; lysosomal alpha-glucosidase: 134519261, GAA; neutral alpha-glucosidase C: GANC.
* D-Fructose => D-Fructose 6-phosphate. ATP + D-Fructose <=> ADP + D-Fructose 6-phosphate (R00760, EC 2.7.1.1). Catalysed by hexokinase: HK1, HK3.
* beta-D-Glucoside => D-Glucose. beta-D-Glucoside + H2O <=> D-Glucose + ROH (R03527, EC 3.2.1.21). Catalysed by beta-glucosidase: 134525194.

Other genes on the map
* PGM2 (134515776): phosphoglucomutase / phosphopentomutase [K15779; EC 5.4.2.2, 5.4.2.7]

Modules complete in this genome
* Glycogen degradation, glycogen => glucose-6P (M00855)
* Glycogen biosynthesis, glucose-1P => glycogen/starch (M00854)
